Organism: Acidipropionibacterium jensenii. Proteins placed by automatic annotation (unreviewed entries).

Other members. Genes: NCTC13652_02778 (A0A3S4V969)

Pathway: GDP-alpha-D-mannose biosynthesis (nucleotide-sugar biosynthesis) in Acidipropionibacterium jensenii.
